Pathway: Purine metabolism - Camelus bactrianus (Bactrian camel)
KEGG pathway cbai00230
Organism: Camelus bactrianus (Bactrian camel) (Eukaryotes > Animals > Mammals > Artiodactyla)
The steps and any description are KEGG's general ones. This genome's genes are matched to them by orthology.
Class: Metabolism > Nucleotide metabolism

De novo purine biosynthesis, PRPP + glutamine => IMP (module M00048, complete in this genome):
Step 1: 5-Phospho-alpha-D-ribose 1-diphosphate + L-Glutamine => 5-Phosphoribosylamine. 5-Phosphoribosylamine + Diphosphate + L-Glutamate <=> L-Glutamine + 5-Phospho-alpha-D-ribose 1-diphosphate + H2O (R01072, EC 2.4.2.14). Catalysed by amidophosphoribosyltransferase: PPAT (105077683).
Step 2: 5-Phosphoribosylamine => 5'-Phosphoribosylglycinamide. ATP + 5-Phosphoribosylamine + Glycine <=> ADP + Orthophosphate + 5'-Phosphoribosylglycinamide (R04144, EC 6.3.4.13). Catalysed by phosphoribosylamine--glycine ligase / phosphoribosylglycinamide formyltransferase / phosphoribosylformylglycinamidine cyclo-ligase: GART (105070227).
Step 3: 5'-Phosphoribosylglycinamide => 5'-Phosphoribosyl-N-formylglycinamide. 10-Formyltetrahydrofolate + 5'-Phosphoribosylglycinamide <=> Tetrahydrofolate + 5'-Phosphoribosyl-N-formylglycinamide (R04325, EC 2.1.2.2). Catalysed by phosphoribosylamine--glycine ligase / phosphoribosylglycinamide formyltransferase / phosphoribosylformylglycinamidine cyclo-ligase: GART.
Step 4: 5'-Phosphoribosyl-N-formylglycinamide => 2-(Formamido)-N1-(5'-phosphoribosyl)acetamidine. ATP + 5'-Phosphoribosyl-N-formylglycinamide + L-Glutamine + H2O <=> ADP + Orthophosphate + 2-(Formamido)-N1-(5'-phosphoribosyl)acetamidine + L-Glutamate (R04463, EC 6.3.5.3). Catalysed by phosphoribosylformylglycinamidine synthase: PFAS (105077540).
Step 5: 2-(Formamido)-N1-(5'-phosphoribosyl)acetamidine => Aminoimidazole ribotide. ATP + 2-(Formamido)-N1-(5'-phosphoribosyl)acetamidine <=> ADP + Orthophosphate + Aminoimidazole ribotide (R04208, EC 6.3.3.1). Catalysed by phosphoribosylamine--glycine ligase / phosphoribosylglycinamide formyltransferase / phosphoribosylformylglycinamidine cyclo-ligase: GART.
Step 6: Aminoimidazole ribotide => 5-Carboxyamino-1-(5-phospho-D-ribosyl)imidazole. Reaction R07404. No gene is listed for this step.
Step 7: 5-Carboxyamino-1-(5-phospho-D-ribosyl)imidazole <=> 1-(5-Phospho-D-ribosyl)-5-amino-4-imidazolecarboxylate. Reaction R07405. No gene is listed for this step.
* Alternative to steps 6-7: Aminoimidazole ribotide <=> 1-(5-Phospho-D-ribosyl)-5-amino-4-imidazolecarboxylate. 1-(5-Phospho-D-ribosyl)-5-amino-4-imidazolecarboxylate <=> Aminoimidazole ribotide + CO2 (R04209, EC 4.1.1.21). Catalysed by phosphoribosylaminoimidazole carboxylase / phosphoribosylaminoimidazole-succinocarboxamide synthase: PAICS (105077682).
Step 8: 1-(5-Phospho-D-ribosyl)-5-amino-4-imidazolecarboxylate <=> 1-(5'-Phosphoribosyl)-5-amino-4-(N-succinocarboxamide)-imidazole. ATP + 1-(5-Phospho-D-ribosyl)-5-amino-4-imidazolecarboxylate + L-Aspartate <=> ADP + Orthophosphate + 1-(5'-Phosphoribosyl)-5-amino-4-(N-succinocarboxamide)-imidazole (R04591, EC 6.3.2.6). Catalysed by phosphoribosylaminoimidazole carboxylase / phosphoribosylaminoimidazole-succinocarboxamide synthase: PAICS.
Step 9: 1-(5'-Phosphoribosyl)-5-amino-4-(N-succinocarboxamide)-imidazole <=> 1-(5'-Phosphoribosyl)-5-amino-4-imidazolecarboxamide. 1-(5'-Phosphoribosyl)-5-amino-4-(N-succinocarboxamide)-imidazole <=> Fumarate + 1-(5'-Phosphoribosyl)-5-amino-4-imidazolecarboxamide (R04559, EC 4.3.2.2). Catalysed by adenylosuccinate lyase: ADSL (105073095).
Step 10: 1-(5'-Phosphoribosyl)-5-amino-4-imidazolecarboxamide => 1-(5'-Phosphoribosyl)-5-formamido-4-imidazolecarboxamide. 10-Formyltetrahydrofolate + 1-(5'-Phosphoribosyl)-5-amino-4-imidazolecarboxamide <=> Tetrahydrofolate + 1-(5'-Phosphoribosyl)-5-formamido-4-imidazolecarboxamide (R04560, EC 2.1.2.3). Catalysed by phosphoribosylaminoimidazolecarboxamide formyltransferase / IMP cyclohydrolase: ATIC (105072932).
Step 11: 1-(5'-Phosphoribosyl)-5-formamido-4-imidazolecarboxamide <=> IMP. IMP + H2O <=> 1-(5'-Phosphoribosyl)-5-formamido-4-imidazolecarboxamide (R01127, EC 3.5.4.10). Catalysed by phosphoribosylaminoimidazolecarboxamide formyltransferase / IMP cyclohydrolase: ATIC.

Adenine ribonucleotide degradation, AMP => Urate (module M00958, complete in this genome):
Step 1: AMP => IMP. AMP + H2O <=> IMP + Ammonia (R00181, EC 3.5.4.6). Catalysed by AMP deaminase: AMPD3 (105076634), AMPD1 (105079588), AMPD2 (105063653).
Step 2: IMP => Inosine. IMP + H2O <=> Inosine + Orthophosphate (R01126, EC 3.1.3.5). Catalysed by 5'-nucleotidase: NT5C2 (105081693), NT5M (105082164), NT5C1B (105062941), NT5C (105065665), NT5C1A (105072771), NT5DC4 (105072270); 5'-nucleotidase: NT5E (105083114).
Step 3: From the substrate of step 1: AMP => Adenosine. AMP + H2O <=> Adenosine + Orthophosphate (R00183, EC 3.1.3.5). Catalysed by 5'-nucleotidase: NT5C2, NT5M, NT5C1B, NT5C, NT5C1A, NT5DC4; 5'-nucleotidase: NT5E.
Step 4: Adenosine => Inosine. Adenosine + H2O <=> Inosine + Ammonia (R01560, EC 3.5.4.4). Catalysed by adenosine deaminase: ADA (105071917); purine-nucleoside/S-methyl-5'-thioadenosine phosphorylase / adenosine deaminase: LACC1 (105066117); adenosine deaminase CECR1: ADA2 (105076123).
Step 5: Inosine <=> Hypoxanthine. Inosine + Orthophosphate <=> Hypoxanthine + alpha-D-Ribose 1-phosphate (R01863, EC 2.4.2.1). Catalysed by purine-nucleoside phosphorylase: PNP (105064673); purine-nucleoside/S-methyl-5'-thioadenosine phosphorylase / adenosine deaminase: LACC1.
Step 6: Hypoxanthine => Xanthine. Hypoxanthine + NAD+ + H2O <=> Xanthine + NADH + H+ (R01768, EC 1.17.1.4). Catalysed by xanthine dehydrogenase/oxidase: XDH (105063890). Alternatively: Hypoxanthine + Oxygen + H2O <=> Xanthine + Hydrogen peroxide (R01769, EC 1.17.3.2). Catalysed by xanthine dehydrogenase/oxidase: XDH.
Step 7: Xanthine => Urate. Xanthine + NAD+ + H2O <=> Urate + NADH + H+ (R02103, EC 1.17.1.4). Catalysed by xanthine dehydrogenase/oxidase: XDH. Alternatively: Xanthine + H2O + Oxygen <=> Urate + Hydrogen peroxide (R02107, EC 1.17.3.2). Catalysed by xanthine dehydrogenase/oxidase: XDH.

Adenine ribonucleotide biosynthesis, IMP => ADP,ATP (module M00049, complete in this genome):
Step 1: IMP => N6-(1,2-Dicarboxyethyl)-AMP. GTP + IMP + L-Aspartate <=> GDP + Orthophosphate + N6-(1,2-Dicarboxyethyl)-AMP (R01135, EC 6.3.4.4). Catalysed by adenylosuccinate synthase: ADSS1 (105079973), ADSS2 (105083620).
Step 2: N6-(1,2-Dicarboxyethyl)-AMP => AMP. N6-(1,2-Dicarboxyethyl)-AMP <=> Fumarate + AMP (R01083, EC 4.3.2.2). Catalysed by adenylosuccinate lyase: ADSL.
Step 3: AMP <=> ADP. ATP + AMP <=> 2 ADP (R00127, EC 2.7.4.3). Catalysed by adenylate kinase: AK7 (105079914), AK5 (105075518), 105078394, AK8 (105069718), AK4 (105064602), AK1 (105065965), AK2 (105066748); adenylate kinase: AK6 (105064406); adenylate/nucleoside-diphosphate kinase: AK9 (105077397). Alternatively: Nucleoside triphosphate + AMP <=> NDP + ADP (R00333, EC 2.7.4.10). Catalysed by nucleoside-triphosphate--adenylate kinase: AK3 (105079175).
Step 4: ADP <=> ATP. ATP + NDP <=> ADP + Nucleoside triphosphate (R00331, EC 2.7.4.6). Catalysed by nucleoside-diphosphate kinase: NME6 (105080294), NME7 (105068070), 105064624, NME1 (105064625), NME3 (105064875), NME4 (105065734); adenylate/nucleoside-diphosphate kinase: AK9.

Guanine ribonucleotide biosynthesis, IMP => GDP,GTP (module M00050, complete in this genome):
Step 1: IMP => Xanthosine 5'-phosphate. IMP + NAD+ + H2O <=> Xanthosine 5'-phosphate + NADH + H+ (R01130, EC 1.1.1.205). Catalysed by IMP dehydrogenase: IMPDH2 (105080273), IMPDH1 (105063107).
Step 2: Xanthosine 5'-phosphate => GMP. ATP + Xanthosine 5'-phosphate + Ammonia <=> AMP + Diphosphate + GMP (R01230, EC 6.3.5.2). Catalysed by GMP synthase (glutamine-hydrolysing): GMPS (105066712). Alternatively: ATP + Xanthosine 5'-phosphate + L-Glutamine + H2O <=> AMP + Diphosphate + GMP + L-Glutamate (R01231, EC 6.3.5.2). Catalysed by GMP synthase (glutamine-hydrolysing): GMPS.
Step 3: GMP <=> GDP. ATP + GMP <=> ADP + GDP (R00332, EC 2.7.4.8). Catalysed by guanylate kinase: GUK1 (105068032).
Step 4: GDP <=> GTP. ATP + GDP <=> ADP + GTP (R00330, EC 2.7.4.6). Catalysed by nucleoside-diphosphate kinase: NME6, NME7, 105064624, NME1, NME3, NME4; adenylate/nucleoside-diphosphate kinase: AK9.

Guanine ribonucleotide degradation, GMP => Urate (module M00959, complete in this genome):
Step 1: GMP => Guanosine. GMP + H2O <=> Guanosine + Orthophosphate (R01227, EC 3.1.3.5). Catalysed by 5'-nucleotidase: NT5C2, NT5M, NT5C1B, NT5C, NT5C1A, NT5DC4; 5'-nucleotidase: NT5E.
Step 2: Guanosine <=> Guanine. Guanosine + Orthophosphate <=> Guanine + alpha-D-Ribose 1-phosphate (R02147, EC 2.4.2.1). Catalysed by purine-nucleoside phosphorylase: PNP; purine-nucleoside/S-methyl-5'-thioadenosine phosphorylase / adenosine deaminase: LACC1.
Step 3: Guanine => Xanthine. Guanine + H2O <=> Xanthine + Ammonia (R01676, EC 3.5.4.3). Catalysed by guanine deaminase: GDA (105067275).
Step 4: Xanthine => Urate. Reaction R02103 (XDH), as in step 7 of module M00958. Alternatively: Reaction R02107 (XDH), as in step 7 of module M00958.

Deoxyribonucleotide biosynthesis, ADP/GDP/CDP/UDP => dATP/dGTP/dCTP/dUTP (module M00053, complete in this genome):
Step 1: ADP => dADP. dADP + Thioredoxin disulfide + H2O <=> Thioredoxin + ADP (R02017, EC 1.17.4.1). Catalysed by ribonucleoside-diphosphate reductase subunit M1: RRM1 (105083267); ribonucleoside-diphosphate reductase subunit M2: RRM2 (105076030), RRM2B (105069627).
Step 2: dADP <=> dATP. ATP + dADP <=> ADP + dATP (R01137, EC 2.7.4.6). Catalysed by nucleoside-diphosphate kinase: NME6, NME7, 105064624, NME1, NME3, NME4; adenylate/nucleoside-diphosphate kinase: AK9.
Step 3: New starting compound: GDP => dGDP. dGDP + Thioredoxin disulfide + H2O <=> GDP + Thioredoxin (R02019, EC 1.17.4.1). Catalysed by ribonucleoside-diphosphate reductase subunit M1: RRM1; ribonucleoside-diphosphate reductase subunit M2: RRM2, RRM2B.
Step 4: dGDP <=> dGTP. ATP + dGDP <=> ADP + dGTP (R01857, EC 2.7.4.6). Catalysed by nucleoside-diphosphate kinase: NME6, NME7, 105064624, NME1, NME3, NME4; adenylate/nucleoside-diphosphate kinase: AK9.
Step 5: New starting compound: CDP => dCDP. dCDP + Thioredoxin disulfide + H2O <=> Thioredoxin + CDP (R02024, EC 1.17.4.1). Catalysed by ribonucleoside-diphosphate reductase subunit M1: RRM1; ribonucleoside-diphosphate reductase subunit M2: RRM2, RRM2B.
Step 6: dCDP => dCTP. ATP + dCDP <=> ADP + dCTP (R02326, EC 2.7.4.6). Catalysed by nucleoside-diphosphate kinase: NME6, NME7, 105064624, NME1, NME3, NME4; adenylate/nucleoside-diphosphate kinase: AK9.
Step 7: New starting compound: UDP => dUDP. dUDP + Thioredoxin disulfide + H2O <=> Thioredoxin + UDP (R02018, EC 1.17.4.1). Catalysed by ribonucleoside-diphosphate reductase subunit M1: RRM1; ribonucleoside-diphosphate reductase subunit M2: RRM2, RRM2B.
Step 8: dUDP => dUTP. ATP + dUDP <=> ADP + dUTP (R02331, EC 2.7.4.6). Catalysed by nucleoside-diphosphate kinase: NME6, NME7, 105064624, NME1, NME3, NME4; adenylate/nucleoside-diphosphate kinase: AK9.

Purine degradation, xanthine => urea (module M00546, partly present):
Step 1: Xanthine => Urate. Reaction R02103 (XDH), as in step 7 of module M00958. Alternatively: Reaction R02107 (XDH), as in step 7 of module M00958.
Step 2: Urate => 5-Hydroxyisourate. Urate + Oxygen + H2O <=> 5-Hydroxyisourate + Hydrogen peroxide (R02106, EC 1.7.3.3). Catalysed by urate oxidase: 105075495.
Step 3: 5-Hydroxyisourate => 5-Hydroxy-2-oxo-4-ureido-2,5-dihydro-1H-imidazole-5-carboxylate. 5-Hydroxyisourate + H2O <=> 5-Hydroxy-2-oxo-4-ureido-2,5-dihydro-1H-imidazole-5-carboxylate (R06601, EC 3.5.2.17). Catalysed by 5-hydroxyisourate hydrolase: 105080866.
Step 4: 5-Hydroxy-2-oxo-4-ureido-2,5-dihydro-1H-imidazole-5-carboxylate => (S)-Allantoin. 5-Hydroxy-2-oxo-4-ureido-2,5-dihydro-1H-imidazole-5-carboxylate <=> (S)-Allantoin + CO2 (R06604, EC 4.1.1.97). Catalysed by 2-oxo-4-hydroxy-4-carboxy-5-ureidoimidazoline decarboxylase: URAD (105066318).
Step 5: (S)-Allantoin <=> Allantoate. Reaction R02425. No gene is listed for this step.
Step 6: Allantoate <=> Urea. Allantoate + H2O <=> (S)-Ureidoglycolate + Urea (R02422, EC 3.5.3.4). Catalysed by allantoicase: ALLC (105070515).

Further reactions:
* D-Ribose 5-phosphate => 5-Phospho-alpha-D-ribose 1-diphosphate. ATP + D-Ribose 5-phosphate <=> AMP + 5-Phospho-alpha-D-ribose 1-diphosphate (R01049, EC 2.7.6.1). Catalysed by ribose-phosphate pyrophosphokinase: PRPS2 (105077752), PRPS1 (105061977).
* 1-(5'-Phosphoribosyl)-5-amino-4-imidazolecarboxamide <=> 5-Amino-4-imidazolecarboxyamide. 1-(5'-Phosphoribosyl)-5-amino-4-imidazolecarboxamide + Diphosphate <=> 5-Amino-4-imidazolecarboxyamide + 5-Phospho-alpha-D-ribose 1-diphosphate (R04378, EC 2.4.2.7). Catalysed by adenine phosphoribosyltransferase: APRT (105079440).
* Hypoxanthine => IMP. IMP + Diphosphate <=> Hypoxanthine + 5-Phospho-alpha-D-ribose 1-diphosphate (R01132, EC 2.4.2.8). Catalysed by hypoxanthine phosphoribosyltransferase: HPRT1 (105079674).
* Adenine <=> Deoxyadenosine. Deoxyadenosine + Orthophosphate <=> Adenine + 2-Deoxy-D-ribose 1-phosphate (R02557, EC 2.4.2.1). Catalysed by purine-nucleoside phosphorylase: PNP.
* Deoxyadenosine => dAMP. ATP + Deoxyadenosine <=> ADP + dAMP (R02089, EC 2.7.1.76). Catalysed by deoxycitidine/deoxyadenosine/deoxyguanosine kinase: DCK (105080397).
* dAMP <=> dADP. ATP + dAMP <=> ADP + dADP (R01547, EC 2.7.4.3). Catalysed by adenylate kinase: AK7, AK5, 105078394, AK8, AK4, AK1, AK2; adenylate kinase: AK6; adenylate/nucleoside-diphosphate kinase: AK9.
* dAMP <=> Deoxyadenosine. dAMP + H2O <=> Deoxyadenosine + Orthophosphate (R02088, EC 3.1.3.5, 3.1.3.89). Catalysed by 5'-nucleotidase: NT5C2, NT5M, NT5C1B, NT5C, NT5C1A, NT5DC4; 5'-deoxynucleotidase: HDDC2 (105077193); 5'-nucleotidase: NT5E.
* Deoxyadenosine => Deoxyinosine. Deoxyadenosine + H2O <=> Deoxyinosine + Ammonia (R02556, EC 3.5.4.4). Catalysed by adenosine deaminase: ADA; adenosine deaminase CECR1: ADA2.
* Deoxyinosine <=> Hypoxanthine. Deoxyinosine + Orthophosphate <=> Hypoxanthine + 2-Deoxy-D-ribose 1-phosphate (R02748, EC 2.4.2.1). Catalysed by purine-nucleoside phosphorylase: PNP.
* Adenine => 8-Hydroxyadenine. Adenine + NAD+ + H2O <=> 8-Hydroxyadenine + NADH + H+ (R12987, EC 1.17.1.4). Catalysed by xanthine dehydrogenase/oxidase: XDH.
* 8-Hydroxyadenine => 2,8-Dihydroxyadenine. 8-Hydroxyadenine + NAD+ + H2O <=> 2,8-Dihydroxyadenine + NADH + H+ (R12988, EC 1.17.1.4). Catalysed by xanthine dehydrogenase/oxidase: XDH.
* 8-Hydroxyadenine => 2,8-Dihydroxyadenine. 8-Hydroxyadenine + H2O + Oxygen <=> 2,8-Dihydroxyadenine + Hydrogen peroxide (R12990, EC 1.17.3.2). Catalysed by xanthine dehydrogenase/oxidase: XDH.
* Adenine => 8-Hydroxyadenine. Adenine + H2O + Oxygen <=> 8-Hydroxyadenine + Hydrogen peroxide (R12989, EC 1.17.3.2). Catalysed by xanthine dehydrogenase/oxidase: XDH.
* AMP <=> Adenine. AMP + Diphosphate <=> Adenine + 5-Phospho-alpha-D-ribose 1-diphosphate (R00190, EC 2.4.2.7). Catalysed by adenine phosphoribosyltransferase: APRT.
* Adenosine <=> AMP. ATP + Adenosine <=> ADP + AMP (R00185, EC 2.7.1.20). Catalysed by adenosine kinase: ADK (105075355).
* Adenosine <=> Adenine. Adenosine + Orthophosphate <=> Adenine + alpha-D-Ribose 1-phosphate (R01561, EC 2.4.2.1). Catalysed by purine-nucleoside phosphorylase: PNP; purine-nucleoside/S-methyl-5'-thioadenosine phosphorylase / adenosine deaminase: LACC1.
* Xanthine => Xanthosine 5'-phosphate. Xanthosine 5'-phosphate + Diphosphate <=> Xanthine + 5-Phospho-alpha-D-ribose 1-diphosphate (R02142, EC 2.4.2.8). Catalysed by hypoxanthine phosphoribosyltransferase: HPRT1.
* Xanthosine 5'-phosphate => Xanthosine. Xanthosine 5'-phosphate + H2O <=> Xanthosine + Orthophosphate (R02719, EC 3.1.3.5). Catalysed by 5'-nucleotidase: NT5C2, NT5M, NT5C1B, NT5C, NT5C1A, NT5DC4; 5'-nucleotidase: NT5E.
* Xanthosine <=> Xanthine. Xanthosine + Orthophosphate <=> Xanthine + alpha-D-Ribose 1-phosphate (R02297, EC 2.4.2.1). Catalysed by purine-nucleoside phosphorylase: PNP.
* ADP => AMP. ADP + H2O <=> AMP + Orthophosphate (R00122, EC 3.6.1.5). Catalysed by apyrase: ENTPD1 (105081802), ENTPD3 (105061756), ENTPD8 (105073387).
* P1,P4-Bis(5'-adenosyl)tetraphosphate => ATP. P1,P4-Bis(5'-adenosyl)tetraphosphate + H2O <=> ATP + AMP (R00184, EC 3.6.1.17). Catalysed by bis(5'-nucleosidyl)-tetraphosphatase: NUDT2 (105078758).
* ATP => ADP. ATP + H2O <=> ADP + Orthophosphate (R00086, EC 3.6.1.15, 3.6.1.5, 3.6.1.-). Catalysed by adenosinetriphosphatase: ENTPD2 (105068603); apyrase: ENTPD1, ENTPD3, ENTPD8; nucleoside-triphosphatase: NTPCR (105066694).
* ATP => AMP. ATP + H2O <=> AMP + Diphosphate (R00087, EC 3.6.1.9). Catalysed by ectonucleotide pyrophosphatase/phosphodiesterase family member 1/3: ENPP1 (105077221), ENPP3 (105077429).
* ATP => 3',5'-Cyclic AMP. ATP <=> 3',5'-Cyclic AMP + Diphosphate (R00089, EC 4.6.1.1). Catalysed by adenylate cyclase 1: ADCY1 (105080525); adenylate cyclase 2: ADCY2 (105081234); adenylate cyclase 3: ADCY3 (105063873); adenylate cyclase 4: ADCY4 (105068818); adenylate cyclase 5: ADCY5 (105081635); adenylate cyclase 6: ADCY6 (105076187); adenylate cyclase 7: ADCY7 (105074271); adenylate cyclase 8: ADCY8 (105082946); adenylate cyclase 9: ADCY9 (105064797); adenylate cyclase 10: 105083904, ADCY10 (105068061).
* 3',5'-Cyclic AMP => AMP. 3',5'-Cyclic AMP + H2O <=> AMP (R00191, EC 3.1.4.17, 3.1.4.53). Catalysed by cAMP-specific phosphodiesterase 4: PDE4B (105075561), PDE4C (105082570), PDE4D (105077788), PDE4A (105068383); cGMP-inhibited 3',5'-cyclic phosphodiesterase B: PDE3B (105076796); dual 3',5'-cyclic-AMP and -GMP phosphodiesterase 11: PDE11A (105072877); calcium/calmodulin-dependent 3',5'-cyclic nucleotide phosphodiesterase: PDE1C (105081806), PDE1B (105076318), PDE1A (105072897); cGMP-dependent 3',5'-cyclic phosphodiesterase: PDE2A (105083343); high affinity cAMP-specific 3',5'-cyclic phosphodiesterase 7: PDE7A (105081461), PDE7B (105077256); high affinity cAMP-specific and IBMX-insensitive 3',5'-cyclic phosphodiesterase 8: PDE8A (105069099), PDE8B (105064358); cAMP and cAMP-inhibited cGMP 3',5'-cyclic phosphodiesterase 10: PDE10A (105065325); cGMP-inhibited 3',5'-cyclic phosphodiesterase A: PDE3A (105062274).
* GMP => IMP. IMP + Ammonia + NADP+ <=> GMP + NADPH + H+ (R01134, EC 1.7.1.7). Catalysed by GMP reductase: GMPR2 (105068811), GMPR (105061597).
* Guanine => GMP. GMP + Diphosphate <=> Guanine + 5-Phospho-alpha-D-ribose 1-diphosphate (R01229, EC 2.4.2.8). Catalysed by hypoxanthine phosphoribosyltransferase: HPRT1.
* GDP => GMP. GDP + H2O <=> GMP + Orthophosphate (R00328, EC 3.6.1.5, 3.6.1.6). Catalysed by apyrase: ENTPD1, ENTPD3, ENTPD8; ectonucleoside triphosphate diphosphohydrolase 5/6: ENTPD5 (105074958), ENTPD6 (105083187); soluble calcium-activated nucleotidase 1: CANT1 (105065590); ectonucleoside triphosphate diphosphohydrolase 4: ENTPD4 (105068963).
* dGTP => dGMP. dGTP + H2O <=> dGMP + Diphosphate (R01855, EC 3.6.1.-). Catalysed by XTP/dITP diphosphohydrolase: ITPA (105083036).
* dGMP <=> Deoxyguanosine. dGMP + H2O <=> Deoxyguanosine + Orthophosphate (R01968, EC 3.1.3.5, 3.1.3.89). Catalysed by 5'-nucleotidase: NT5C2, NT5M, NT5C1B, NT5C, NT5C1A, NT5DC4; 5'-deoxynucleotidase: HDDC2; 5'-nucleotidase: NT5E.
* Deoxyguanosine <=> dGMP. ATP + Deoxyguanosine <=> ADP + dGMP (R01967, EC 2.7.1.113). Catalysed by deoxycitidine/deoxyadenosine/deoxyguanosine kinase: DCK; deoxyguanosine kinase: DGUOK (105066977).
* dGMP <=> dGDP. ATP + dGMP <=> ADP + dGDP (R02090, EC 2.7.4.8). Catalysed by guanylate kinase: GUK1.
* N6-Succino-2-amino-2'-deoxyadenylate => dZMP. N6-Succino-2-amino-2'-deoxyadenylate <=> dZMP + Fumarate (R12851, EC 4.3.2.2). Catalysed by adenylosuccinate lyase: ADSL.
* dZMP => dZDP. dZMP + ATP <=> dZDP + ADP (R12852, EC 2.7.4.8). Catalysed by guanylate kinase: GUK1.
* dZDP => dZTP. dZDP + ATP <=> dZTP + ADP (R12853, EC 2.7.4.6). Catalysed by nucleoside-diphosphate kinase: NME6, NME7, 105064624, NME1, NME3, NME4.
* Deoxyguanosine <=> Guanine. Deoxyguanosine + Orthophosphate <=> Guanine + 2-Deoxy-D-ribose 1-phosphate (R01969, EC 2.4.2.1). Catalysed by purine-nucleoside phosphorylase: PNP.
* GTP => GDP. GTP + H2O <=> GDP + Orthophosphate (R00335, EC 3.6.1.5). Catalysed by apyrase: ENTPD1, ENTPD3, ENTPD8.
* GTP => GMP. GTP + H2O <=> GMP + Diphosphate (R00426, EC 3.6.1.9). Catalysed by ectonucleotide pyrophosphatase/phosphodiesterase family member 1/3: ENPP1, ENPP3.
* Guanosine 3'-diphosphate 5'-triphosphate <=> Guanosine 3',5'-bis(diphosphate). Guanosine 3'-diphosphate 5'-triphosphate + H2O <=> Guanosine 3',5'-bis(diphosphate) + Orthophosphate (R03409, EC 3.6.1.11). Catalysed by exopolyphosphatase: PRUNE1 (105071735).
* Guanosine 3',5'-bis(diphosphate) <=> GDP. Guanosine 3',5'-bis(diphosphate) + H2O <=> GDP + Diphosphate (R00336, EC 3.1.7.2). Catalysed by guanosine-3',5'-bis(diphosphate) 3'-pyrophosphohydrolase: HDDC3 (105069080).
* GTP => 3',5'-Cyclic GMP. GTP <=> 3',5'-Cyclic GMP + Diphosphate (R00434, EC 4.6.1.1, 4.6.1.2). Catalysed by adenylate cyclase 1: ADCY1; adenylate cyclase 2: ADCY2; adenylate cyclase 3: ADCY3; adenylate cyclase 4: ADCY4; adenylate cyclase 5: ADCY5; adenylate cyclase 6: ADCY6; adenylate cyclase 7: ADCY7; adenylate cyclase 8: ADCY8; adenylate cyclase 9: ADCY9; adenylate cyclase 10: 105083904, ADCY10; guanylate cyclase soluble subunit alpha: GUCY1A1 (105069394), GUCY1A2 (105067608); guanylate cyclase soluble subunit beta: GUCY1B1 (105069370), 105066302; heat-stable enterotoxin receptor: GUCY2C (105062249); guanylate cyclase 2D/E: 105083617, GUCY2D (105077586); guanylate cyclase 2F: GUCY2F (105061968); atrial natriuretic peptide receptor 1: NPR1 (105068204); atrial natriuretic peptide receptor 2: NPR2 (105067337).
* 3',5'-Cyclic GMP => GMP. 3',5'-Cyclic GMP + H2O <=> GMP (R01234, EC 3.1.4.17, 3.1.4.35). Catalysed by rod cGMP-specific 3',5'-cyclic phosphodiesterase subunit alpha: PDE6A (105069874); cGMP-inhibited 3',5'-cyclic phosphodiesterase B: PDE3B; dual 3',5'-cyclic-AMP and -GMP phosphodiesterase 11: PDE11A; calcium/calmodulin-dependent 3',5'-cyclic nucleotide phosphodiesterase: PDE1C, PDE1B, PDE1A; rod cGMP-specific 3',5'-cyclic phosphodiesterase subunit beta: PDE6B (105071933); cone cGMP-specific 3',5'-cyclic phosphodiesterase subunit alpha': PDE6C (105081822); retinal rod rhodopsin-sensitive cGMP 3',5'-cyclic phosphodiesterase subunit delta: PDE6D (105069829); retinal rod rhodopsin-sensitive cGMP 3',5'-cyclic phosphodiesterase subunit gamma: PDE6G (105065563); retinal cone rhodopsin-sensitive cGMP 3',5'-cyclic phosphodiesterase subunit gamma: PDE6H (105062259); high affinity cGMP-specific 3',5'-cyclic phosphodiesterase 9: PDE9A (105078035); cGMP-specific 3',5'-cyclic phosphodiesterase: PDE5A (105067130); cGMP-dependent 3',5'-cyclic phosphodiesterase: PDE2A; cAMP and cAMP-inhibited cGMP 3',5'-cyclic phosphodiesterase 10: PDE10A; cGMP-inhibited 3',5'-cyclic phosphodiesterase A: PDE3A.
* GTP => P1,P4-Bis(5'-guanosyl) tetraphosphate. P1,P4-Bis(5'-guanosyl) tetraphosphate + H2O <=> GTP + GMP (R01232, EC 3.6.1.17). Catalysed by bis(5'-nucleosidyl)-tetraphosphatase: NUDT2.
* P1,P3-Bis(5'-adenosyl) triphosphate => ADP. P1,P3-Bis(5'-adenosyl) triphosphate + H2O <=> ADP + AMP (R00187, EC 3.6.1.29). Catalysed by bis(5'-adenosyl)-triphosphatase: FHIT (105079550); ectonucleotide pyrophosphatase/phosphodiesterase family member 4: ENPP4 (105083836).
* ITP => IDP. ITP + H2O <=> IDP + Orthophosphate (R00719, EC 3.6.1.5). Catalysed by apyrase: ENTPD1, ENTPD3, ENTPD8.
* IDP <=> ITP. ATP + IDP <=> ADP + ITP (R00722, EC 2.7.4.6). Catalysed by nucleoside-diphosphate kinase: NME6, NME7, 105064624, NME1, NME3, NME4; adenylate/nucleoside-diphosphate kinase: AK9.
* ITP => IMP. ITP + H2O <=> IMP + Diphosphate (R00720, EC 3.6.1.66). Catalysed by XTP/dITP diphosphohydrolase: ITPA.
* IDP => IMP. IDP + H2O <=> IMP + Orthophosphate (R00961, EC 3.6.1.5, 3.6.1.6, 3.6.1.64). Catalysed by apyrase: ENTPD1, ENTPD3, ENTPD8; ectonucleoside triphosphate diphosphohydrolase 5/6: ENTPD5, ENTPD6; soluble calcium-activated nucleotidase 1: CANT1; ectonucleoside triphosphate diphosphohydrolase 4: ENTPD4; U8 snoRNA-decapping enzyme: NUDT16 (105073871).
* ADP-ribose => D-Ribose 5-phosphate. ADP-ribose + H2O <=> AMP + D-Ribose 5-phosphate (R01054, EC 3.6.1.13, 3.6.1.53). Catalysed by manganese-dependent ADP-ribose/CDP-alcohol diphosphatase: ADPRM (105077565); ADP-ribose diphosphatase / 8-oxo-dGDP phosphatase / ADP-D-ribose pyrophosphorylase: NUDT5 (105067997); ADP-ribose diphosphatase: NUDT9 (105077714).
* alpha-D-Ribose 1-phosphate <=> D-Ribose 5-phosphate (R01057, EC 5.4.2.2, 5.4.2.7). Catalysed by phosphoglucomutase: PGM1 (105064653); phosphoglucomutase / phosphopentomutase: PGM2 (105074965).
* P1,P4-Bis(5'-xanthosyl) tetraphosphate => XTP. P1,P4-Bis(5'-xanthosyl) tetraphosphate + H2O <=> XTP + Xanthosine 5'-phosphate (R02805, EC 3.6.1.17). Catalysed by bis(5'-nucleosidyl)-tetraphosphatase: NUDT2.
* XTP => Xanthosine 5'-phosphate. XTP + H2O <=> Xanthosine 5'-phosphate + Diphosphate (R02720, EC 3.6.1.66). Catalysed by XTP/dITP diphosphohydrolase: ITPA.
* dIDP <=> dITP. ATP + dIDP <=> ADP + dITP (R03530, EC 2.7.4.6). Catalysed by nucleoside-diphosphate kinase: NME6, NME7, 105064624, NME1, NME3, NME4; adenylate/nucleoside-diphosphate kinase: AK9.
* dITP => 2'-Deoxyinosine 5'-phosphate. dITP + H2O <=> 2'-Deoxyinosine 5'-phosphate + Diphosphate (R03531, EC 3.6.1.66). Catalysed by XTP/dITP diphosphohydrolase: ITPA.
* dIDP => 2'-Deoxyinosine 5'-phosphate. dIDP + H2O <=> 2'-Deoxyinosine 5'-phosphate + Orthophosphate (R10235, EC 3.6.1.64). Catalysed by U8 snoRNA-decapping enzyme: NUDT16.
* Sulfate => Adenylyl sulfate. ATP + Sulfate <=> Diphosphate + Adenylyl sulfate (R00529, EC 2.7.7.4). Catalysed by 3'-phosphoadenosine 5'-phosphosulfate synthase: PAPSS2 (105081864), PAPSS1 (105067938).
* Adenylyl sulfate => 3'-Phosphoadenylyl sulfate. ATP + Adenylyl sulfate <=> ADP + 3'-Phosphoadenylyl sulfate (R00509, EC 2.7.1.25). Catalysed by 3'-phosphoadenosine 5'-phosphosulfate synthase: PAPSS2, PAPSS1.

Compounds on the reference map, across all species:
ATP; ADP; CO2; Ammonia; AMP; GDP; Glycine; DNA; GTP; RNA; Glyoxylate; 3'-Phosphoadenylyl sulfate; Adenosine 3',5'-bisphosphate; Sulfate; L-Glutamine; ITP; Urea; IDP; D-Ribose 5-phosphate; 5-Phospho-alpha-D-ribose 1-diphosphate; IMP; dATP; GMP; Adenine; Carbamoyl phosphate; dADP; Oxalate; Adenosine; Adenylyl sulfate; Guanine; Hypoxanthine; dGTP; HCO3-; Inosine; ADP-ribose; Deoxyguanosine; dAMP; dGDP; dGMP; Urate; Xanthine; Guanosine; Allantoate; Deoxyadenosine; 3',5'-Cyclic AMP; (S)-Ureidoglycolate; alpha-D-Ribose 1-phosphate; Xanthosine 5'-phosphate; XTP; Oxalureate; 3',5'-Cyclic GMP; Guanosine 3',5'-bis(diphosphate); P1,P4-Bis(5'-adenosyl)tetraphosphate; P1,P4-Bis(5'-guanosyl) tetraphosphate; dIDP; dITP; 3'-AMP; Oxamate; Xanthosine; (S)-Ureidoglycine; (R)(-)-Allantoin; (S)-Allantoin; 2',3'-Cyclic AMP; N-Formiminoglycine; 5-Phosphoribosylamine; Aminoimidazole ribotide; Adenosine tetraphosphate; Inosine 5'-tetraphosphate; N6-(1,2-Dicarboxyethyl)-AMP; 5'-Phosphoribosylglycinamide; 5-Amino-4-imidazolecarboxyamide; 5'-Phosphoribosyl-N-formylglycinamide; P1,P4-Bis(5'-xanthosyl) tetraphosphate; Guanosine 3'-diphosphate 5'-triphosphate; 2-(Formamido)-N1-(5'-phosphoribosyl)acetamidine; 1-(5'-Phosphoribosyl)-5-amino-4-imidazolecarboxamide; 1-(5'-Phosphoribosyl)-5-formamido-4-imidazolecarboxamide; 1-(5-Phospho-D-ribosyl)-5-amino-4-imidazolecarboxylate; 1-(5'-Phosphoribosyl)-5-amino-4-(N-succinocarboxamide)-imidazole; 5-Aminoimidazole; Deoxyinosine; Urate-3-ribonucleoside; 5-Ureido-4-imidazole carboxylate; 5-Amino-4-imidazole carboxylate; Acetyl adenylate; Guanosine 3'-phosphate; 2',3'-Cyclic GMP; Imidazolone; 2'-Deoxyinosine 5'-phosphate; P1,P3-Bis(5'-adenosyl) triphosphate; 5'-Benzoylphosphoadenosine; 5'-Butyrylphosphoinosine; 5-Hydroxyisourate; 5-Hydroxy-2-oxo-4-ureido-2,5-dihydro-1H-imidazole-5-carboxylate; 5-Carboxyamino-1-(5-phospho-D-ribosyl)imidazole; N6-Succino-2-amino-2'-deoxyadenylate; dZMP; dZDP; dZTP; 8-Hydroxyadenine; 2,8-Dihydroxyadenine

Modules complete in this genome:
* De novo purine biosynthesis, PRPP + glutamine => IMP (M00048)
* Adenine ribonucleotide biosynthesis, IMP => ADP,ATP (M00049)
* Guanine ribonucleotide biosynthesis, IMP => GDP,GTP (M00050)
* Deoxyribonucleotide biosynthesis, ADP/GDP/CDP/UDP => dATP/dGTP/dCTP/dUTP (M00053)
* PRPP biosynthesis, ribose-5P => PRPP (M00005)
* Guanine ribonucleotide degradation, GMP => Urate (M00959)
* Adenine ribonucleotide degradation, AMP => Urate (M00958)

Related pathways:
* Pentose phosphate pathway; Arginine biosynthesis; Alanine, aspartate and glutamate metabolism; Glycine, serine and threonine metabolism; Histidine metabolism; Glyoxylate and dicarboxylate metabolism; Thiamine metabolism; Riboflavin metabolism; Folate biosynthesis
